Tyrosine, Tryptophan, and Phenylalanine Metabolism in Treponema porcinum ATCC BAA 908
Subsystem of EMBL GEMs Treponema porcinum ATCC BAA 908, a genome-scale metabolic model of Treponema porcinum ATCC BAA 908. It holds 19 reactions and 15 genes.
The model file names no subsystems; reactions are grouped by the subsystem or pathway that their identifiers have in BiGG, VMH, KEGG or MetaCyc, so a group may be only a fragment of its pathway.

reaction | equation | compartment | EC | gene rule | PMID
3-deoxy-D-arabino-heptulosonate 7-phosphate synthetase | D-Erythrose 4-phosphate + H2O + Phosphoenolpyruvate → 2-Dehydro-3-deoxy-D-arabino-heptonate 7-phosphate + Phosphate | cytosol | 2.5.1.54 | aroF [WP_078932144_1] or aroF [WP_078932370_1] | -
3-dehydroquinate synthase | 2-Dehydro-3-deoxy-D-arabino-heptonate 7-phosphate → 3-Dehydroquinate + Phosphate | cytosol | 4.2.3.4 | B5D55_RS06820 [WP_078933259_1] or aroE [WP_078933388_1] | -
3-dehydroquinate dehydratase, irreversible | 3-Dehydroquinate → 3-Dehydroshikimate + H2O | cytosol | 4.2.1.10 | aroE [WP_078933388_1] | -
Shikimate dehydrogenase | 3-Dehydroshikimate + H+ + NADPH ⇌ NADP+ + Shikimate | cytosol | 1.1.1.282 | aroE [WP_078933388_1] | -
Shikimate kinase | ATP + Shikimate → ADP + H+ + Shikimate 5-phosphate | cytosol | 2.7.1.71 | aroE [WP_078933388_1] or B5D55_RS10660 [WP_078933997_1] | -
3-phosphoshikimate 1-carboxyvinyltransferase | Phosphoenolpyruvate + Shikimate 5-phosphate ⇌ 5-O-(1-Carboxyvinyl)-3-phosphoshikimate + Phosphate | cytosol | 2.5.1.19 | aroA [WP_078932520_1] or aroE [WP_078933388_1] | -
Chorismate synthase | 5-O-(1-Carboxyvinyl)-3-phosphoshikimate → Chorismate + Phosphate | cytosol | 4.2.3.5 | aroC [WP_078932477_1] | -
Anthranilate synthase | Chorismate + L-Glutamine → Anthranilate + L-Glutamate + H+ + Pyruvate | cytosol | 4.1.3.27 | B5D55_RS01145 [WP_078932140_1] or B5D55_RS01150 [WP_078932141_1] | -
Anthranilate phosphoribosyltransferase | Anthranilate + 5-Phospho-alpha-D-ribose 1-diphosphate → Diphosphate + N-(5-Phospho-D-ribosyl)anthranilate | cytosol | 2.4.2.18 | B5D55_RS01145 [WP_078932140_1] or B5D55_RS01150 [WP_078932141_1] | -
Phosphoribosylanthranilate isomerase (irreversible) | N-(5-Phospho-D-ribosyl)anthranilate → 1-(2-Carboxyphenylamino)-1-deoxy-D-ribulose 5-phosphate | cytosol | 5.3.1.24 | - | -
Indole-3-glycerol-phosphate synthase | 1-(2-Carboxyphenylamino)-1-deoxy-D-ribulose 5-phosphate + H+ → C'-(3-Indolyl)-glycerol 3-phosphate + CO2 + H2O | cytosol | 4.1.1.48 | - | -
Tryptophan synthase (indoleglycerol phosphate) | C'-(3-Indolyl)-glycerol 3-phosphate + L-Serine → Glyceraldehyde 3-phosphate + H2O + L-Tryptophan | cytosol | 4.2.1.20 | trpB [WP_078932142_1] or (trpB [WP_078932142_1] and WP_078932265.1) | -
Tryptophan synthase (indoleglycerol phosphate) | C'-(3-Indolyl)-glycerol 3-phosphate → Glyceraldehyde 3-phosphate + Indole | cytosol | 4.2.1.20 | WP_078932265.1 | -
Tryptophan synthase (indole) | Indole + L-Serine → H2O + L-Tryptophan | cytosol | 4.2.1.20 | trpB [WP_078932142_1] | -
Phenylalanine transaminase | 2-Oxoglutarate + L-Phenylalanine ⇌ L-Glutamate + Phenylpyruvate | cytosol | 2.6.1.9 | B5D55_RS00925 [WP_078932098_1] or hisH [WP_078933665_1] or B5D55_RS09220 [WP_078933727_1] | -
Tyrosine transaminase | 2-Oxoglutarate + L-Tyrosine ⇌ 3-(4-Hydroxyphenyl)pyruvate + L-Glutamate | cytosol | 2.6.1.1, 2.6.1.5, 2.6.1.57 | B5D55_RS00925 [WP_078932098_1] or hisH [WP_078933665_1] or B5D55_RS09220 [WP_078933727_1] | -
Chorismate mutase | Chorismate → Prephenate | cytosol | 5.4.99.5 | aroF [WP_078932370_1] or B5D55_RS04140 [WP_078932733_1] | -
Prephenate dehydrogenase | NAD+ + Prephenate → 3-(4-Hydroxyphenyl)pyruvate + CO2 + NADH | cytosol | 1.3.1.12 | B5D55_RS02250 [WP_078932369_1] | -
Prephenate dehydratase | H+ + Prephenate → CO2 + H2O + Phenylpyruvate | cytosol | 4.2.1.91 | - | -